# Purine metabolism - Aliarcobacter butzleri RM4018
KEGG pathway abu00230
Organism: Aliarcobacter butzleri RM4018 (Prokaryotes > Bacteria > Campylobacterota > Aliarcobacter)
Projected from a reference pathway through KEGG orthologs, so not all of it need apply to this organism.
Class: Metabolism > Nucleotide metabolism

Guanine ribonucleotide biosynthesis, IMP => GDP,GTP (module M00050, complete in this genome):
(1) IMP => Xanthosine 5'-phosphate. IMP + NAD+ + H2O <=> Xanthosine 5'-phosphate + NADH + H+ (R01130, EC 1.1.1.205). Catalysed by IMP dehydrogenase: guaB (Abu_1023).
(2) Xanthosine 5'-phosphate => GMP. ATP + Xanthosine 5'-phosphate + Ammonia <=> AMP + Diphosphate + GMP (R01230, EC 6.3.5.2). Catalysed by GMP synthase (glutamine-hydrolysing): guaA (Abu_0921). Alternatively: ATP + Xanthosine 5'-phosphate + L-Glutamine + H2O <=> AMP + Diphosphate + GMP + L-Glutamate (R01231, EC 6.3.5.2). Catalysed by GMP synthase (glutamine-hydrolysing): guaA.
(3) GMP <=> GDP. ATP + GMP <=> ADP + GDP (R00332, EC 2.7.4.8). Catalysed by guanylate kinase: gmk (Abu_0544).
(4) GDP <=> GTP. ATP + GDP <=> ADP + GTP (R00330, EC 2.7.4.6). Catalysed by nucleoside-diphosphate kinase: ndk (Abu_0291).

Adenine ribonucleotide biosynthesis, IMP => ADP,ATP (module M00049, complete in this genome):
(1) IMP => N6-(1,2-Dicarboxyethyl)-AMP. GTP + IMP + L-Aspartate <=> GDP + Orthophosphate + N6-(1,2-Dicarboxyethyl)-AMP (R01135, EC 6.3.4.4). Catalysed by adenylosuccinate synthase: purA (Abu_0132).
(2) N6-(1,2-Dicarboxyethyl)-AMP => AMP. N6-(1,2-Dicarboxyethyl)-AMP <=> Fumarate + AMP (R01083, EC 4.3.2.2). Catalysed by adenylosuccinate lyase: purB (Abu_0019).
(3) AMP <=> ADP. ATP + AMP <=> 2 ADP (R00127, EC 2.7.4.3). Catalysed by adenylate kinase: adk1 (Abu_0779), adk2 (Abu_0780).
(4) ADP <=> ATP. ATP + NDP <=> ADP + Nucleoside triphosphate (R00331, EC 2.7.4.6). Catalysed by nucleoside-diphosphate kinase: ndk.

Deoxyribonucleotide biosynthesis, ADP/GDP/CDP/UDP => dATP/dGTP/dCTP/dUTP (module M00053, complete in this genome):
(1) ADP => dADP. dADP + Thioredoxin disulfide + H2O <=> Thioredoxin + ADP (R02017, EC 1.17.4.1). Catalysed by ribonucleoside-diphosphate reductase alpha chain: nrdA (Abu_0020); ribonucleoside-diphosphate reductase beta chain: nrdB (Abu_0021).
(2) dADP <=> dATP. ATP + dADP <=> ADP + dATP (R01137, EC 2.7.4.6). Catalysed by nucleoside-diphosphate kinase: ndk.
(3) New starting compound: GDP => dGDP. dGDP + Thioredoxin disulfide + H2O <=> GDP + Thioredoxin (R02019, EC 1.17.4.1). Catalysed by ribonucleoside-diphosphate reductase alpha chain: nrdA; ribonucleoside-diphosphate reductase beta chain: nrdB.
(4) dGDP <=> dGTP. ATP + dGDP <=> ADP + dGTP (R01857, EC 2.7.4.6). Catalysed by nucleoside-diphosphate kinase: ndk.
(5) New starting compound: CDP => dCDP. dCDP + Thioredoxin disulfide + H2O <=> Thioredoxin + CDP (R02024, EC 1.17.4.1). Catalysed by ribonucleoside-diphosphate reductase alpha chain: nrdA; ribonucleoside-diphosphate reductase beta chain: nrdB.
(6) dCDP => dCTP. ATP + dCDP <=> ADP + dCTP (R02326, EC 2.7.4.6). Catalysed by nucleoside-diphosphate kinase: ndk.
(7) New starting compound: UDP => dUDP. dUDP + Thioredoxin disulfide + H2O <=> Thioredoxin + UDP (R02018, EC 1.17.4.1). Catalysed by ribonucleoside-diphosphate reductase alpha chain: nrdA; ribonucleoside-diphosphate reductase beta chain: nrdB.
(8) dUDP => dUTP. ATP + dUDP <=> ADP + dUTP (R02331, EC 2.7.4.6). Catalysed by nucleoside-diphosphate kinase: ndk.

De novo purine biosynthesis, PRPP + glutamine => IMP (module M00048, partly present):
(1) 5-Phospho-alpha-D-ribose 1-diphosphate + L-Glutamine => 5-Phosphoribosylamine. 5-Phosphoribosylamine + Diphosphate + L-Glutamate <=> L-Glutamine + 5-Phospho-alpha-D-ribose 1-diphosphate + H2O (R01072, EC 2.4.2.14). Catalysed by amidophosphoribosyltransferase: purF (Abu_2088).
(2) 5-Phosphoribosylamine => 5'-Phosphoribosylglycinamide. ATP + 5-Phosphoribosylamine + Glycine <=> ADP + Orthophosphate + 5'-Phosphoribosylglycinamide (R04144, EC 6.3.4.13). Catalysed by phosphoribosylamine---glycine ligase: purD (Abu_1179).
(3) 5'-Phosphoribosylglycinamide => 5'-Phosphoribosyl-N-formylglycinamide. 10-Formyltetrahydrofolate + 5'-Phosphoribosylglycinamide <=> Tetrahydrofolate + 5'-Phosphoribosyl-N-formylglycinamide (R04325, EC 2.1.2.2). Catalysed by phosphoribosylglycinamide formyltransferase 1: purN (Abu_2334). Alternatively: Formate + ATP + 5'-Phosphoribosylglycinamide <=> ADP + Orthophosphate + 5'-Phosphoribosyl-N-formylglycinamide (R06974, EC 6.3.1.21). Catalysed by phosphoribosylglycinamide formyltransferase 2: purT (Abu_0145).
(4) 5'-Phosphoribosyl-N-formylglycinamide => 2-(Formamido)-N1-(5'-phosphoribosyl)acetamidine. ATP + 5'-Phosphoribosyl-N-formylglycinamide + L-Glutamine + H2O <=> ADP + Orthophosphate + 2-(Formamido)-N1-(5'-phosphoribosyl)acetamidine + L-Glutamate (R04463, EC 6.3.5.3). Catalysed by phosphoribosylformylglycinamidine synthase subunit PurS: purS (Abu_2122); phosphoribosylformylglycinamidine synthase subunit PurQ / glutaminase: purQ (Abu_2123); phosphoribosylformylglycinamidine synthase subunit PurL: purL (Abu_1639).
(5) 2-(Formamido)-N1-(5'-phosphoribosyl)acetamidine => Aminoimidazole ribotide. ATP + 2-(Formamido)-N1-(5'-phosphoribosyl)acetamidine <=> ADP + Orthophosphate + Aminoimidazole ribotide (R04208, EC 6.3.3.1). Catalysed by phosphoribosylformylglycinamidine cyclo-ligase: purM (Abu_0141).
(6) Aminoimidazole ribotide => 5-Carboxyamino-1-(5-phospho-D-ribosyl)imidazole. Reaction R07404. No gene is listed for this step.
(7) 5-Carboxyamino-1-(5-phospho-D-ribosyl)imidazole <=> 1-(5-Phospho-D-ribosyl)-5-amino-4-imidazolecarboxylate (R07405, EC 5.4.99.18). Catalysed by 5-(carboxyamino)imidazole ribonucleotide mutase: purE (Abu_1981).
(8) 1-(5-Phospho-D-ribosyl)-5-amino-4-imidazolecarboxylate <=> 1-(5'-Phosphoribosyl)-5-amino-4-(N-succinocarboxamide)-imidazole. ATP + 1-(5-Phospho-D-ribosyl)-5-amino-4-imidazolecarboxylate + L-Aspartate <=> ADP + Orthophosphate + 1-(5'-Phosphoribosyl)-5-amino-4-(N-succinocarboxamide)-imidazole (R04591, EC 6.3.2.6). Catalysed by phosphoribosylaminoimidazole-succinocarboxamide synthase: purC (Abu_2121).
(9) 1-(5'-Phosphoribosyl)-5-amino-4-(N-succinocarboxamide)-imidazole <=> 1-(5'-Phosphoribosyl)-5-amino-4-imidazolecarboxamide. 1-(5'-Phosphoribosyl)-5-amino-4-(N-succinocarboxamide)-imidazole <=> Fumarate + 1-(5'-Phosphoribosyl)-5-amino-4-imidazolecarboxamide (R04559, EC 4.3.2.2). Catalysed by adenylosuccinate lyase: purB.
(10) 1-(5'-Phosphoribosyl)-5-amino-4-imidazolecarboxamide => 1-(5'-Phosphoribosyl)-5-formamido-4-imidazolecarboxamide. 10-Formyltetrahydrofolate + 1-(5'-Phosphoribosyl)-5-amino-4-imidazolecarboxamide <=> Tetrahydrofolate + 1-(5'-Phosphoribosyl)-5-formamido-4-imidazolecarboxamide (R04560, EC 2.1.2.3). Catalysed by phosphoribosylaminoimidazolecarboxamide formyltransferase / IMP cyclohydrolase: purH (Abu_1638).
(11) 1-(5'-Phosphoribosyl)-5-formamido-4-imidazolecarboxamide <=> IMP. IMP + H2O <=> 1-(5'-Phosphoribosyl)-5-formamido-4-imidazolecarboxamide (R01127, EC 3.5.4.10). Catalysed by phosphoribosylaminoimidazolecarboxamide formyltransferase / IMP cyclohydrolase: purH.

Adenine ribonucleotide degradation, AMP => Urate (module M00958, partly present):
(1) AMP => IMP. Reaction R00181. No gene is listed for this step.
(2) IMP => Inosine. IMP + H2O <=> Inosine + Orthophosphate (R01126, EC 3.1.3.5). Catalysed by 5'/3'-nucleotidase: surE (Abu_2263).
(3) From the substrate of step 1: AMP => Adenosine. AMP + H2O <=> Adenosine + Orthophosphate (R00183, EC 3.1.3.5). Catalysed by 5'/3'-nucleotidase: surE.
(4) Adenosine => Inosine. Adenosine + H2O <=> Inosine + Ammonia (R01560, EC 3.5.4.4). Catalysed by purine-nucleoside/S-methyl-5'-thioadenosine phosphorylase / adenosine deaminase: Abu_1075.
(5) Inosine <=> Hypoxanthine. Inosine + Orthophosphate <=> Hypoxanthine + alpha-D-Ribose 1-phosphate (R01863, EC 2.4.2.1). Catalysed by purine-nucleoside/S-methyl-5'-thioadenosine phosphorylase / adenosine deaminase: Abu_1075; purine/pyrimidine-nucleoside phosphorylase: Abu_0737, Abu_1007.
(6) Hypoxanthine => Xanthine. Reaction R01768 or R01769. No gene is listed for this step.
(7) Xanthine => Urate. Reaction R02103 or R02107. No gene is listed for this step.

Guanine ribonucleotide degradation, GMP => Urate (module M00959, partly present):
(1) GMP => Guanosine. GMP + H2O <=> Guanosine + Orthophosphate (R01227, EC 3.1.3.5). Catalysed by 5'/3'-nucleotidase: surE.
(2) Guanosine <=> Guanine. Guanosine + Orthophosphate <=> Guanine + alpha-D-Ribose 1-phosphate (R02147, EC 2.4.2.1). Catalysed by purine-nucleoside/S-methyl-5'-thioadenosine phosphorylase / adenosine deaminase: Abu_1075; purine/pyrimidine-nucleoside phosphorylase: Abu_0737, Abu_1007.
(3) Guanine => Xanthine. Reaction R01676. No gene is listed for this step.
(4) Xanthine => Urate. Reaction R02103 or R02107. No gene is listed for this step.

Further reactions:
  D-Ribose 5-phosphate => 5-Phospho-alpha-D-ribose 1-diphosphate. ATP + D-Ribose 5-phosphate <=> AMP + 5-Phospho-alpha-D-ribose 1-diphosphate (R01049, EC 2.7.6.1). Catalysed by ribose-phosphate pyrophosphokinase: prsA (Abu_0482).
  1-(5'-Phosphoribosyl)-5-amino-4-imidazolecarboxamide <=> 5-Amino-4-imidazolecarboxyamide. 1-(5'-Phosphoribosyl)-5-amino-4-imidazolecarboxamide + Diphosphate <=> 5-Amino-4-imidazolecarboxyamide + 5-Phospho-alpha-D-ribose 1-diphosphate (R04378, EC 2.4.2.7). Catalysed by adenine phosphoribosyltransferase: apt (Abu_0699).
  dAMP <=> dADP. ATP + dAMP <=> ADP + dADP (R01547, EC 2.7.4.3). Catalysed by adenylate kinase: adk1, adk2.
  dAMP <=> Deoxyadenosine. dAMP + H2O <=> Deoxyadenosine + Orthophosphate (R02088, EC 3.1.3.5). Catalysed by 5'/3'-nucleotidase: surE.
  AMP <=> Adenine. AMP + Diphosphate <=> Adenine + 5-Phospho-alpha-D-ribose 1-diphosphate (R00190, EC 2.4.2.7). Catalysed by adenine phosphoribosyltransferase: apt.
  Adenosine <=> Adenine. Adenosine + Orthophosphate <=> Adenine + alpha-D-Ribose 1-phosphate (R01561, EC 2.4.2.1). Catalysed by purine-nucleoside/S-methyl-5'-thioadenosine phosphorylase / adenosine deaminase: Abu_1075; purine/pyrimidine-nucleoside phosphorylase: Abu_0737, Abu_1007.
  Xanthine => Xanthosine 5'-phosphate. Xanthosine 5'-phosphate + Diphosphate <=> Xanthine + 5-Phospho-alpha-D-ribose 1-diphosphate (R02142, EC 2.4.2.22). Catalysed by xanthine phosphoribosyltransferase: Abu_0867.
  Xanthosine 5'-phosphate => Xanthosine. Xanthosine 5'-phosphate + H2O <=> Xanthosine + Orthophosphate (R02719, EC 3.1.3.5). Catalysed by 5'/3'-nucleotidase: surE.
  Xanthosine <=> Xanthine. Xanthosine + Orthophosphate <=> Xanthine + alpha-D-Ribose 1-phosphate (R02297, EC 2.4.2.1). Catalysed by purine/pyrimidine-nucleoside phosphorylase: Abu_0737, Abu_1007.
  Urea => HCO3- + Ammonia. Urea + 2 H2O <=> HCO3- + 2 Ammonia (R13420, EC 3.5.1.5). Catalysed by urease subunit alpha: ureC (Abu_0807); urease subunit gamma/beta: ureAB (Abu_0806).
  Oxamate => Oxalate + Ammonia. Oxamate + H2O <=> Oxalate + Ammonia (R11617, EC 3.5.1.126). Catalysed by oxamate amidohydrolase: ggt (Abu_0961).
  ADP => P1,P4-Bis(5'-adenosyl)tetraphosphate. ADP + ATP <=> Orthophosphate + P1,P4-Bis(5'-adenosyl)tetraphosphate (R00126, EC 2.7.7.53). Catalysed by ATP adenylyltransferase: Abu_0748.
  ATP => 3',5'-Cyclic AMP. ATP <=> 3',5'-Cyclic AMP + Diphosphate (R00089, EC 4.6.1.1). Catalysed by adenylate cyclase: cyaA (Abu_0928).
  3',5'-Cyclic AMP => AMP. 3',5'-Cyclic AMP + H2O <=> AMP (R00191, EC 3.1.4.17). Catalysed by 3',5'-cyclic-nucleotide phosphodiesterase: Abu_0372.
  ATP => dATP. ATP + Formate <=> dATP + CO2 + H2O (R11634, EC 1.1.98.6). Catalysed by ribonucleoside-triphosphate reductase (formate): nrdD (Abu_1243).
  Guanine => GMP. GMP + Diphosphate <=> Guanine + 5-Phospho-alpha-D-ribose 1-diphosphate (R01229, EC 2.4.2.22). Catalysed by xanthine phosphoribosyltransferase: Abu_0867.
  dGTP => dGMP. dGTP + H2O <=> dGMP + Diphosphate (R01855, EC 3.6.1.-). Catalysed by XTP/dITP diphosphohydrolase: Abu_0586.
  dGMP <=> Deoxyguanosine. dGMP + H2O <=> Deoxyguanosine + Orthophosphate (R01968, EC 3.1.3.5). Catalysed by 5'/3'-nucleotidase: surE.
  dGMP <=> dGDP. ATP + dGMP <=> ADP + dGDP (R02090, EC 2.7.4.8). Catalysed by guanylate kinase: gmk.
  N6-Succino-2-amino-2'-deoxyadenylate => dZMP. N6-Succino-2-amino-2'-deoxyadenylate <=> dZMP + Fumarate (R12851, EC 4.3.2.2). Catalysed by adenylosuccinate lyase: purB.
  dZMP => dZDP. dZMP + ATP <=> dZDP + ADP (R12852, EC 2.7.4.8). Catalysed by guanylate kinase: gmk.
  dZDP => dZTP. dZDP + ATP <=> dZTP + ADP (R12853, EC 2.7.4.6). Catalysed by nucleoside-diphosphate kinase: ndk.
  dGTP => Deoxyguanosine. dGTP + H2O <=> Deoxyguanosine + Triphosphate (R01856, EC 3.1.5.1). Catalysed by dGTPase: dgt (Abu_1070).
  GTP => Guanosine 3'-diphosphate 5'-triphosphate. ATP + GTP <=> AMP + Guanosine 3'-diphosphate 5'-triphosphate (R00429, EC 2.7.6.5). Catalysed by GTP diphosphokinase / guanosine-3',5'-bis(diphosphate) 3'-diphosphatase: spoT (Abu_0645).
  Guanosine 3'-diphosphate 5'-triphosphate <=> Guanosine 3',5'-bis(diphosphate). Guanosine 3'-diphosphate 5'-triphosphate + H2O <=> Guanosine 3',5'-bis(diphosphate) + Orthophosphate (R03409, EC 3.6.1.11, 3.6.1.40). Catalysed by exopolyphosphatase / guanosine-5'-triphosphate,3'-diphosphate pyrophosphatase: Abu_1154, gppA (Abu_1823).
  Guanosine 3',5'-bis(diphosphate) <=> GDP. Guanosine 3',5'-bis(diphosphate) + H2O <=> GDP + Diphosphate (R00336, EC 3.1.7.2). Catalysed by GTP diphosphokinase / guanosine-3',5'-bis(diphosphate) 3'-diphosphatase: spoT.
  GTP => 3',5'-Cyclic GMP. GTP <=> 3',5'-Cyclic GMP + Diphosphate (R00434, EC 4.6.1.1). Catalysed by adenylate cyclase: cyaA.
  3',5'-Cyclic GMP => GMP. 3',5'-Cyclic GMP + H2O <=> GMP (R01234, EC 3.1.4.17). Catalysed by 3',5'-cyclic-nucleotide phosphodiesterase: Abu_0372.
  GTP => dGTP. GTP + Formate <=> dGTP + CO2 + H2O (R11633, EC 1.1.98.6). Catalysed by ribonucleoside-triphosphate reductase (formate): nrdD.
  IDP <=> ITP. ATP + IDP <=> ADP + ITP (R00722, EC 2.7.4.6). Catalysed by nucleoside-diphosphate kinase: ndk.
  ITP => IMP. ITP + H2O <=> IMP + Diphosphate (R00720, EC 3.6.1.66). Catalysed by XTP/dITP diphosphohydrolase: Abu_0586.
  alpha-D-Ribose 1-phosphate <=> D-Ribose 5-phosphate (R01057, EC 5.4.2.2). Catalysed by phosphomannomutase / phosphoglucomutase: Abu_0840, Abu_1764.
  XTP => Xanthosine 5'-phosphate. XTP + H2O <=> Xanthosine 5'-phosphate + Diphosphate (R02720, EC 3.6.1.66). Catalysed by XTP/dITP diphosphohydrolase: Abu_0586.
  dIDP <=> dITP. ATP + dIDP <=> ADP + dITP (R03530, EC 2.7.4.6). Catalysed by nucleoside-diphosphate kinase: ndk.
  dITP => 2'-Deoxyinosine 5'-phosphate. dITP + H2O <=> 2'-Deoxyinosine 5'-phosphate + Diphosphate (R03531, EC 3.6.1.66). Catalysed by XTP/dITP diphosphohydrolase: Abu_0586.
  2',3'-Cyclic AMP => 3'-AMP. 2',3'-Cyclic AMP + H2O <=> 3'-AMP (R03537, EC 3.1.4.16). Catalysed by 2',3'-cyclic-nucleotide 2'-phosphodiesterase: Abu_0421.
  3'-AMP => Adenosine. 3'-AMP + H2O <=> Adenosine + Orthophosphate (R01562, EC 3.1.3.6). Catalysed by 5'/3'-nucleotidase: surE.
  2',3'-Cyclic GMP => Guanosine 3'-phosphate. 2',3'-Cyclic GMP + H2O <=> Guanosine 3'-phosphate (R05135, EC 3.1.4.16). Catalysed by 2',3'-cyclic-nucleotide 2'-phosphodiesterase: Abu_0421.
  Guanosine 3'-phosphate => Guanosine. Guanosine 3'-phosphate + H2O <=> Guanosine + Orthophosphate (R02148, EC 3.1.3.6). Catalysed by 5'/3'-nucleotidase: surE.
  Sulfate => Adenylyl sulfate. ATP + Sulfate <=> Diphosphate + Adenylyl sulfate (R00529, EC 2.7.7.4). Catalysed by sulfate adenylyltransferase subunit 1: cysNC (Abu_2175); sulfate adenylyltransferase subunit 2: cysD (Abu_2174).
  Adenylyl sulfate => P1,P4-Bis(5'-adenosyl)tetraphosphate. Adenylyl sulfate + ATP <=> Sulfate + P1,P4-Bis(5'-adenosyl)tetraphosphate (R01618, EC 2.7.7.53). Catalysed by ATP adenylyltransferase: Abu_0748.

Modules complete in this genome:
  Adenine ribonucleotide biosynthesis, IMP => ADP,ATP (M00049)
  Guanine ribonucleotide biosynthesis, IMP => GDP,GTP (M00050)
  Deoxyribonucleotide biosynthesis, ADP/GDP/CDP/UDP => dATP/dGTP/dCTP/dUTP (M00053)
  PRPP biosynthesis, ribose-5P => PRPP (M00005)
